Organism: Rattus norvegicus (translated from human by orthology)

Regulation collected from pathway and interaction resources:
1. Signalling regulators without a cited paper, each acts on [this gene product]: Aurkb [HPRD, PhosphoSite, iPTMnet, phosphoELM]
2. A0A0G2JSI8 regulates transcription of [this gene product] [HTRIdb; PMID 20610535]
3. Myc (Myc proto-oncogene protein) induces transcription of [this gene product] [ENCODE-proximal, HTRI, HTRIdb, DoRothEA confidence D; PMID 12695333]
4. Binding partners, no direction known: F8WG62 [HINT, HuRI, IntAct, SPIKE; PMID 35271311, 25416956, 16713569]; Khdrbs2 [HuRI, IntAct; PMID 25416956, 29892012, 31515488, 32296183]; LOC100359916 [HINT, HuRI, IntAct, SPIKE; PMID 35271311, 25416956, 16713569]; Rbmx [HINT, HuRI, IntAct; PMID 34133714, 25416956, 29892012, 32296183]; Snrpa [HINT, HuRI, IntAct; PMID 34133714, 25416956, 29892012, 31515488, 32296183]

Target: A6KP47
Identifier: A6KP47